1,6-anhydro-N-acetylmuramate degradation in Halomonas caseinilytica

Class: Amino-sugar metabolism. Proteins placed by automatic annotation (unreviewed entries).

Member: anhydro-N-acetylmuramic acid kinase (EC 2.7.1.170). Genes: anmK (SAMN05192556_110109, A0A1M6ZDQ1)
  1,6-anhydro-N-acetyl-beta-muramate + ATP + H2O = N-acetyl-D-muramate 6-phosphate + ADP + H(+) [RHEA:24952]
